Organism: Mus musculus (translated from human by orthology)

Regulation collected from pathway and interaction resources:
Signalling regulators without a cited paper, each activates [this gene product]: Prkcq [Wang]
Ar (Androgen receptor) regulates transcription of [this gene product] [HTRIdb; PMID 20610535]
Mycn (N-myc proto-oncogene protein) induces transcription of [this gene product] [HTRI, HTRIdb, DoRothEA confidence D; PMID 16093321]
Binding partners, no direction known: Nherf1 [HPRD, LMPID; PMID 14531806, 25348485]; Pdzk1 [HINT, HPRD, LMPID, Lit-BM-17, SPIKE; PMID 14531806, 25348485, 16189514]; Prkar1a [HINT, HPRD, Lit-BM-17, SPIKE; PMID 9326583, 16189514]; Prkar2a [HPRD, SPIKE; PMID 9326583, 16189514]; Prkar2b [HINT, HPRD; PMID 26871637, 9326583]

Target: Akap10
Identifier: O88845
Protein name: A-kinase anchor protein 10, mitochondrial